Organism: Neisseria iguanae. Proteins placed by automatic annotation (unreviewed entries).

Sub-pathway: ADP-L-glycero-beta-D-manno-heptose from D-glycero-beta-D-manno-heptose 7-phosphate
Step 4 of 4: ADP-glyceromanno-heptose 6-epimerase (EC 5.1.3.20). Genes: rfaD (C7N83_05045, A0A2P7U0Y7)
  ADP-D-glycero-beta-D-manno-heptose = ADP-L-glycero-beta-D-manno-heptose [RHEA:17577]

Pathway: ADP-L-glycero-beta-D-manno-heptose biosynthesis (nucleotide-sugar biosynthesis) in Neisseria iguanae.
